Organism: Brassica rapa. Proteins placed by automatic annotation (unreviewed entries).

Other members. Genes: Bra003906 (M4CI73), Bra007991 (M4CUU6), Bra009167 (M4CY70), Bra012340 (M4D780), Bra017654 (M4DMC1), Bra019972 (M4DTX9), Bra024532 (M4E6X7), Bra026576 (M4ECR6), Bra031692 (M4ESB4), Bra016103 (A0A397YRD2), BRAPAZ1V2_A09P54040.2 (A0A3P5YQC5), BRAPAZ1V2_A09P77890.2 (A0A3P5YWH4), Bra005883 (A0A3P5ZSA0), BRAPAZ1V2_A07P16040.2 (A0A3P6B9E2), BRAPAZ1V2_A10P31310.2 (A0A3P6DC53), BRAPAZ1V2_A06P07050.2 (A0A8D9D0N5), BRAPAZ1V2_A03P02600.2 (A0A8D9DKD0), BRAPAZ1V2_A02P22940.2 (A0A8D9H6M6), BRAPAZ1V2_A07P32640.2 (A0A8D9HQL1), BRAPAZ1V2_A07P40380.2 (A0A8D9HRY4), BRAPAZ1V2_A03P64580.2 (A0A8D9LSN3)

Pathway: sucrose metabolism (glycan biosynthesis) in Brassica rapa.
